Organism: Paenibacillus flagellatus. Proteins placed by automatic annotation (unreviewed entries).

Sub-pathway: 2-amino-4-hydroxy-6-hydroxymethyl-7,8-dihydropteridine diphosphate from 7,8-dihydroneopterin triphosphate
Step 3 of 4: dihydroneopterin aldolase (EC 4.1.2.25). Genes: folB (DLM86_30440, A0A2V5JYL6)
  7,8-dihydroneopterin = 6-hydroxymethyl-7,8-dihydropterin + glycolaldehyde [RHEA:10540]
Step 4 of 4: 2-amino-4-hydroxy-6-hydroxymethyldihydropteridine diphosphokinase (EC 2.7.6.3). Genes: folK (DLM86_30445, A0A2V5JYA2)
  6-hydroxymethyl-7,8-dihydropterin + ATP = (7,8-dihydropterin-6-yl)methyl diphosphate + AMP + H(+) [RHEA:11412]

Sub-pathway: 7,8-dihydrofolate from 2-amino-4-hydroxy-6-hydroxymethyl-7,8-dihydropteridine diphosphate and 4-aminobenzoate
Step 1 of 2: dihydropteroate synthase (EC 2.5.1.15). Genes: folP (DLM86_30435, A0A2V5JV03)
  (7,8-dihydropterin-6-yl)methyl diphosphate + 4-aminobenzoate = 7,8-dihydropteroate + diphosphate [RHEA:19949]

Sub-pathway: 5,6,7,8-tetrahydrofolate from 7,8-dihydrofolate
Step 1 of 1: dihydrofolate reductase (EC 1.5.1.3). Genes: DLM86_21590 (A0A2V5JZA5), DLM86_26450 (A0A2V5KR12)
  (6S)-5,6,7,8-tetrahydrofolate + NADP(+) = 7,8-dihydrofolate + NADPH + H(+) [RHEA:15009]

Pathway: tetrahydrofolate biosynthesis (cofactor biosynthesis) in Paenibacillus flagellatus.
